Tryptophan metabolism - Candidatus Planktophila versatilis
KEGG pathway pvs00380
Organism: Candidatus Planktophila versatilis (Prokaryotes > Bacteria > Actinomycetota > Planktophila)
Genes are placed on KEGG's reference pathway by orthology. The organism may not use every step.
Class: Metabolism > Amino acid metabolism

Reactions:
  L-Tryptophan => L-Formylkynurenine. L-Tryptophan + Oxygen <=> L-Formylkynurenine (R00678, EC 1.13.11.11). Catalysed by tryptophan 2,3-dioxygenase: A1sIA79_06380.
  3-Hydroxy-L-kynurenine => 3-Hydroxyanthranilate. 3-Hydroxy-L-kynurenine + H2O <=> 3-Hydroxyanthranilate + L-Alanine (R02668, EC 3.7.1.3). Catalysed by kynureninase: A1sIA79_06375.
  3-Hydroxyanthranilate => Cinnavalininate. 2 3-Hydroxyanthranilate + 4 Oxygen <=> Cinnavalininate + 2 Superoxide + 2 Hydrogen peroxide + 2 H+ (R02670, EC 1.11.1.21). Catalysed by catalase-peroxidase: A1sIA79_00805.
  Indole-3-acetaldehyde => Indole-3-acetate. Indole-3-acetaldehyde + NAD+ + H2O <=> Indole-3-acetate + NADH + H+ (R02678, EC 1.2.1.3). Catalysed by aldehyde dehydrogenase (NAD+): A1sIA79_05095.
  L-Formylkynurenine => Formylanthranilate. L-Formylkynurenine + H2O <=> Formylanthranilate + L-Alanine (R03936, EC 3.7.1.3). Catalysed by kynureninase: A1sIA79_06375.
  L-Kynurenine => Anthranilate. L-Kynurenine + H2O <=> Anthranilate + L-Alanine (R00987, EC 3.7.1.3). Catalysed by kynureninase: A1sIA79_06375.
  2-Oxoadipate => Glutaryl-CoA. 2-Oxoadipate + CoA + NAD+ <=> Glutaryl-CoA + CO2 + NADH + H+ (R01933, EC 1.2.1.-). Catalysed by dihydrolipoyl dehydrogenase: A1sIA79_03780.
  5-Hydroxyindoleacetaldehyde => 5-Hydroxyindoleacetate. 5-Hydroxyindoleacetaldehyde + NAD+ + H2O <=> 5-Hydroxyindoleacetate + H+ + NADH (R04903, EC 1.2.1.3). Catalysed by aldehyde dehydrogenase (NAD+): A1sIA79_05095.
